Carnitine biosynthesis in Fusarium coffeatum

Class: Amine and polyamine biosynthesis. Proteins placed by automatic annotation (unreviewed entries).

Other members. Genes: FIESC28_04257 (A0A366S0V5)
